Pathway: Fructose and mannose metabolism - Microbulbifer sp. THAF38
KEGG pathway mict00051
Organism: Microbulbifer sp. THAF38 (Prokaryotes > Bacteria > other Gammaproteobacteria > Microbulbifer)
Genes are placed on KEGG's reference pathway by orthology. The organism may not use every step.
Class: Metabolism > Carbohydrate metabolism

GDP-Man biosynthesis, Fru-6P => GDP-Man (module M01000, complete in this genome):
1) D-Fructose 6-phosphate <=> D-Mannose 6-phosphate. D-Mannose 6-phosphate <=> D-Fructose 6-phosphate (R00772, EC 5.3.1.8). Catalysed by mannose-1-phosphate guanylyltransferase / mannose-6-phosphate isomerase: algA (FIU95_02555).
2) D-Mannose 6-phosphate <=> D-Mannose 1-phosphate (R01818, EC 5.4.2.8). Catalysed by phosphomannomutase: algC1 (FIU95_02590); phosphomannomutase / phosphoglucomutase: algC2 (FIU95_20635).
3) D-Mannose 1-phosphate => GDP-mannose. GTP + D-Mannose 1-phosphate <=> Diphosphate + GDP-mannose (R00885, EC 2.7.7.13). Catalysed by mannose-1-phosphate guanylyltransferase / mannose-6-phosphate isomerase: algA.

Further reactions:
D-Fructose => D-Fructose 6-phosphate. ATP + D-Fructose <=> ADP + D-Fructose 6-phosphate (R00760, EC 2.7.1.4). Catalysed by fructokinase: gmuE (FIU95_14230).
D-Fructose 6-phosphate => D-Fructose 1,6-bisphosphate. ATP + D-Fructose 6-phosphate <=> ADP + D-Fructose 1,6-bisphosphate (R00756, EC 2.7.1.11). Catalysed by ATP-dependent phosphofructokinase / diphosphate-dependent phosphofructokinase: pfp (FIU95_16580).
D-Fructose 6-phosphate <=> D-Fructose 1,6-bisphosphate. Diphosphate + D-Fructose 6-phosphate <=> Orthophosphate + D-Fructose 1,6-bisphosphate (R00764, EC 2.7.1.90). Catalysed by ATP-dependent phosphofructokinase / diphosphate-dependent phosphofructokinase: pfp.
D-Fructose 1,6-bisphosphate <=> D-Glyceraldehyde 3-phosphate. D-Fructose 1,6-bisphosphate <=> Glycerone phosphate + D-Glyceraldehyde 3-phosphate (R01068, EC 4.1.2.13). Catalysed by fructose-bisphosphate aldolase, class I: fda1 (FIU95_05965); fructose-bisphosphate aldolase, class II: fda2 (FIU95_19530).
D-Glyceraldehyde 3-phosphate <=> Glycerone phosphate (R01015, EC 5.3.1.1). Catalysed by triosephosphate isomerase (TIM): tpiA (FIU95_16990).
D-Fructose 1-phosphate <=> Glycerone phosphate + D-Glyceraldehyde (R02568, EC 4.1.2.13). Catalysed by fructose-bisphosphate aldolase, class I: fda1; fructose-bisphosphate aldolase, class II: fda2.
L-Fuculose 1-phosphate => (S)-Lactaldehyde + Glycerone phosphate. L-Fuculose 1-phosphate <=> Glycerone phosphate + (S)-Lactaldehyde (R02262, EC 4.1.2.17). Catalysed by L-fuculose-phosphate aldolase: novR1 (FIU95_01540).

Modules complete in this genome:
GDP-Man biosynthesis, Fru-6P => GDP-Man (M01000)
